EMBL GEMs Chitinophaga jiangningensis DSM 27406: Lysine metabolism
Organism: Chitinophaga jiangningensis DSM 27406
16 reactions and 9 genes.
The model file names no subsystems; reactions are grouped by the subsystem or pathway that their identifiers have in BiGG, VMH, KEGG or MetaCyc, so a group may be only a fragment of its pathway.

- L-Lysine + O2 -> CO2 + H+ + H2O + 5-Aminopentanamide in the cytosol. Lysine oxygenase (EC 1.13.12.2), no gene assigned.
- H2O + 5-Aminopentanamide -> 5-Aminopentanoate + Ammonia in the cytosol. APENTAMAH (EC 3.5.1.30), encoded by WP_073084380.1.
- 2-Oxoglutarate + 5-Aminopentanoate <-> L-Glutamate + 5-Oxopentanoate in the cytosol. 5-aminopentanoate:2-oxoglutarate aminotransferase (EC 2.6.1.48), no gene assigned.
- L-Glutamate + 2 Oxoadipate <-> 2-Oxoglutarate + L 2 Aminoadipate in the cytosol. 2 aminoadipate transaminase (EC 2.6.1.39), no gene assigned.
- H2O + NAD+ + 5-Oxopentanoate -> 2 H+ + NADH + Glutarate in the cytosol. Glutarate-semialdehyde:NAD+ oxidoreductase (EC 1.2.1.20), encoded by WP_073081198.1 or WP_073086969.1.
- ATP + CoA + Glutarate -> ADP + Phosphate + Glutaryl-CoA in the cytosol. Glutaryl-CoA synthetase (EC 6.2.1.6), encoded by WP_073084069.1.
- FAD + H+ + Glutaryl-CoA -> Crotonoyl-CoA + CO2 + FADH2 in the cytosol. Glutaryl-CoA dehydrogenase (citosol) (EC 1.3.99.7), encoded by WP_073087337.1.
- L-Lysine <-> D-Lysine in the cytosol. Lysine racemase (EC 5.1.1.9), no gene assigned.
- Pyruvate + D-Lysine <-> D-Alanine + 6-Amino-2-oxohexanoate in the cytosol. D Lysinepyruvate aminotransferase, no gene assigned.
- 6-Amino-2-oxohexanoate <-> H2O + Delta1-Piperideine-2-carboxylate in the cytosol. PPD2CSPp spontaneous cyclization reaction, no gene assigned.
- H+ + NADPH + Delta1-Piperideine-2-carboxylate -> NADP+ + L-Pipecolate in the cytosol. L PipecolateNADP 2 oxidoreductase (EC 1.5.1.21), no gene assigned.
- O2 + L-Pipecolate -> H+ + Hydrogen peroxide + 2,3,4,5-Tetrahydropyridine-2-carboxylate in the cytosol. L Pipecolateoxygen 1 6 oxidoreductase (EC 1.5.3.7), encoded by WP_073077526.1.
- H+ + H2O + 2,3,4,5-Tetrahydropyridine-2-carboxylate <-> L 2 Aminoadipate 6 semialdehyde in the cytosol. AAPSAS (EC 1.2.1.31, 1.4.1.18), no gene assigned.
- H2O + NAD+ + L 2 Aminoadipate 6 semialdehyde -> 2 H+ + NADH + L 2 Aminoadipate in the cytosol. L-aminoadipate-semialdehyde dehydrogenase (NADH) (EC 1.2.1.31), encoded by WP_073087716.1.
- H+ + 2 Oxoadipate + Lipoamide -> CO2 + S-Glutaryldihydrolipoamide in the cytosol. 2 Oxoadipatelipoamde 2 oxidoreductase decarboxylating and acceptor succinylating (EC 1.2.4.2), encoded by WP_073077441.1.
- CoA + S-Glutaryldihydrolipoamide -> Dihydrolipoamide + Glutaryl-CoA in the cytosol. Glutaryl CoAdihydrolipoamide S succinyltransferase (EC 2.3.1.61), encoded by WP_073077442.1.

Genes: WP_073087716.1, WP_073084380.1, WP_073084069.1, WP_073077442.1, WP_073087337.1, WP_073077526.1, WP_073077441.1, WP_073081198.1, WP_073086969.1